L-arginine biosynthesis in Tenacibaculum lutimaris

Class: Amino-acid biosynthesis. Proteins placed by automatic annotation (unreviewed entries).

Sub-pathway: N(2)-acetyl-L-ornithine from L-glutamate
Step 2 of 4: acetylglutamate kinase (EC 2.7.2.8). Genes: argB (C8N26_1656, A0A420E1L5)
  N-acetyl-L-glutamate + ATP = N-acetyl-L-glutamyl 5-phosphate + ADP [RHEA:14629]
Step 3 of 4: N-acetyl-gamma-glutamyl-phosphate reductase (EC 1.2.1.38). Genes: argC (C8N26_1652, A0A420E1S0)
  N-acetyl-L-glutamate 5-semialdehyde + phosphate + NADP(+) = N-acetyl-L-glutamyl 5-phosphate + NADPH + H(+) [RHEA:21588]

Sub-pathway: carbamoyl phosphate from bicarbonate
Step 1 of 1: carbamoyl-phosphate synthase (glutamine-hydrolyzing) (EC 6.3.5.5). Genes: carA (C8N26_1293, A0A420E3K5)
  hydrogencarbonate + L-glutamine + 2 ATP + H2O = carbamoyl phosphate + L-glutamate + 2 ADP + phosphate + 2 H(+) [RHEA:18633]
  L-glutamine + H2O = L-glutamate + NH4(+) [RHEA:15889]

Sub-pathway: L-arginine from L-ornithine and carbamoyl phosphate
Step 3 of 3: argininosuccinate lyase (EC 4.3.2.1). Genes: argH (C8N26_1658, A0A420E1P4)
  2-(N(omega)-L-arginino)succinate = fumarate + L-arginine [RHEA:24020]

Not placed at a step:
Member: N-succinylornithine carbamoyltransferase (EC 2.1.3.11). Genes: argF' (C8N26_1655, A0A420E292)
  N(2)-succinyl-L-ornithine + carbamoyl phosphate = N(2)-succinyl-L-citrulline + phosphate + H(+) [RHEA:25884]
Other members. Genes: C8N26_1651 (A0A420E1S2)
